# RNA processing > RNA 3'-end processing > mRNA polyadenylation > Cleavage and Polyadenylation Specificity Factor (CPSF) complex > component CPSF30/Yth1

Organism: Chara braunii
Source: MapMan bin assignment (PLAZA 5.0)

Genes assigned to this bin (1):
- CBR_g11088

Identifier: 16.3.1.2.5
Parent bin: RNA processing > RNA 3'-end processing > mRNA polyadenylation > Cleavage and Polyadenylation Specificity Factor (CPSF) complex
